Terrisporobacter vanillatitrophus COM
=====================================

Carbohydrate-active enzymes of this genome, by CAZy family (locus or protein name [GenBank protein]).
Taxonomy ID: 3058402
Lineage: cellular organisms; Bacteria; Bacillati; Bacillota; Clostridia; Peptostreptococcales; Peptostreptococcaceae; Terrisporobacter
Glycoside Hydrolases (GH) in 18 proteins; GlycosylTransferases (GT) in 43 proteins; Carbohydrate Esterases (CE) in 11 proteins; Carbohydrate-Binding Modules (CBM) in 3 proteins

GH1 (2): TVTCOM_07510 (BglH) [XAM50649.1]; TVTCOM_07520 (BglA) [XAM50650.1]
GH3 (1): TVTCOM_07180 (BglB) [XAM50616.1]
GH4 (1): TVTCOM_17030 (MalH) [XAM51591.1]
GH13 (1): TVTCOM_34680 (ApU) [XAM53349.1]
GH18 (1): TVTCOM_25730 [XAM52459.1]
GH23 (2): TVTCOM_32460 (SlT) [XAM53132.1]; TVTCOM_10980 (Mltf_1) [XAM50989.1]
GH25 (4): TVTCOM_04860 [XAM50385.1]; TVTCOM_21360 (LyC) [XAM52023.1]; TVTCOM_17060 [XAM51594.1]; TVTCOM_30170 [XAM52903.1]
GH32 (1): TVTCOM_07070 (ScrB) [XAM50605.1]
GH77 (1): TVTCOM_00230 (MalQ) [XAM49982.1]
GH190 (1): TVTCOM_36600 [XAM53540.1]
GHnc (2): TVTCOM_15070 [XAM51396.1]; TVTCOM_39520 [XAM53783.1]
GT1 (2): TVTCOM_15730 (TylN) [XAM51461.1]; TVTCOM_23090 (TylcV) [XAM52196.1]
GT2 (16): TVTCOM_10190 (Arnc_3) [XAM50910.1]; TVTCOM_09520 [XAM50843.1]; TVTCOM_33800 [XAM53265.1]; TVTCOM_11110 [XAM51002.1]; TVTCOM_09560 (Epsj_1) [XAM50847.1]; TVTCOM_10180 [XAM50909.1]; TVTCOM_12360 [XAM51126.1]; TVTCOM_28940 [XAM52780.1]; TVTCOM_09610 (Arnc_1) [XAM50852.1]; TVTCOM_36710 [XAM53551.1]; TVTCOM_20840 (EpsH) [XAM51971.1]; TVTCOM_11990 (TuaG) [XAM51090.1]; TVTCOM_33430 [XAM53228.1]; TVTCOM_27620 (Epsj_2) (fragment) [XAM52648.1]; TVTCOM_28530 (Arnc_4) [XAM52739.1]; TVTCOM_09620 (Arnc_2) [XAM50853.1]
GT4 (10): TVTCOM_24190 (Gtfa_4) [XAM52306.1]; TVTCOM_09580 (Gtfa_1) [XAM50849.1]; TVTCOM_09500 (EpsD) [XAM50841.1]; TVTCOM_09540 (Epsf_2) [XAM50845.1]; TVTCOM_09550 [XAM50846.1]; TVTCOM_09510 (BshA) [XAM50842.1]; TVTCOM_09600 (Gtfa_3) [XAM50851.1]; TVTCOM_10160 [XAM50907.1]; TVTCOM_10150 [XAM50906.1]; TVTCOM_09590 (Gtfa_2) [XAM50850.1]
GT5 (1): TVTCOM_34700 (GlgA) [XAM53351.1]
GT28 (5): TVTCOM_00370 (Ugtp_1) [XAM49992.1]; TVTCOM_29620 (MurG) [XAM52848.1]; TVTCOM_13750 (Ugtp_2) (fragment) [XAM51264.1]; TVTCOM_26770 (Ugtp_3) [XAM52563.1]; TVTCOM_13740 (fragment) [XAM51263.1]
GT35 (2): TVTCOM_00190 (Malp_1) [XAM49978.1]; TVTCOM_34690 (GlgP) [XAM53350.1]
GT51 (2): TVTCOM_35800 (MtgA) [XAM53461.1]; TVTCOM_12220 (MgT) [XAM51113.1]
GT101 (1): TVTCOM_09630 (GlyD) [XAM50854.1]
GT119 (2): TVTCOM_32170 (Ftsw_2) [XAM53103.1]; TVTCOM_29630 (Ftsw_1) [XAM52849.1]
GT122 (1): TVTCOM_09530 (EpsG) [XAM50844.1]
GTnc (1): TVTCOM_33830 (PseG) [XAM53268.1]
CE4 (9): TVTCOM_32960 [XAM53181.1]; TVTCOM_25030 [XAM52389.1]; TVTCOM_29260 [XAM52812.1]; TVTCOM_27030 [XAM52589.1]; TVTCOM_04060 (Pdaa_1) [XAM50305.1]; TVTCOM_19090 [XAM51796.1]; TVTCOM_25780 (Pdaa_2) [XAM52464.1]; TVTCOM_03990 [XAM50298.1]; TVTCOM_13760 [XAM51265.1]
CE9 (1): TVTCOM_12780 (NagA) [XAM51168.1]
CEnc (1): TVTCOM_16060 [XAM51494.1]
CBM13 (1): TVTCOM_03340 [XAM50236.1]
CBM48+GH13 (1): TVTCOM_34730 (GlgB) (fragment) [XAM53354.1]
CBM50 (1): TVTCOM_38520 [XAM53685.1]